L-homocysteine biosynthesis in Achromobacter dolens

Class: Amino-acid biosynthesis. Proteins placed by automatic annotation (unreviewed entries).

Sub-pathway: L-homocysteine from S-adenosyl-L-homocysteine
Step 1 of 1: adenosylhomocysteinase (EC 3.13.2.1). Genes: ahcY (LMG26841_05252, A0A6S7EUG9)
  S-adenosyl-L-homocysteine + H2O = L-homocysteine + adenosine [RHEA:21708]
